A KEGG organism pathway
Organism: Rhizobium croatiense (Prokaryotes > Bacteria > Alphaproteobacteria > Rhizobium)
Genes are placed on KEGG's reference pathway by orthology. The organism may not use every step.

[Reactions]
1-Hydroxymethylnaphthalene => 1-Naphthaldehyde. 1-Hydroxymethylnaphthalene + NAD+ <=> 1-Naphthaldehyde + NADH + H+ (R06917, EC 1.1.1.1). Catalysed by alcohol dehydrogenase: PYR68_04270, PYR68_10710, PYR68_12870; S-(hydroxymethyl)glutathione dehydrogenase / alcohol dehydrogenase: PYR68_09535.
(2-Naphthyl)methanol => 2-Naphthaldehyde. (2-Naphthyl)methanol + NAD+ <=> 2-Naphthaldehyde + NADH + H+ (R06927, EC 1.1.1.1). Catalysed by alcohol dehydrogenase: PYR68_04270, PYR68_10710, PYR68_12870; S-(hydroxymethyl)glutathione dehydrogenase / alcohol dehydrogenase: PYR68_09535.

This pathway is Naphthalene degradation - Rhizobium croatiense.
KEGG pathway rct00626
Class: Metabolism > Xenobiotics biodegradation and metabolism
